Carbohydrate-active enzymes of one genome, by CAZy family (locus or protein name [GenBank protein]).
Glycoside Hydrolases (GH) in 41 proteins; GlycosylTransferases (GT) in 20 proteins; Carbohydrate Esterases (CE) in 3 proteins; Carbohydrate-Binding Modules (CBM) in 12 proteins

GH1
  BBB_1714 (BglA) [AFL05304.1]
GH2
  BBB_1439 (LacZ) [AFL05030.1]
  BBB_0145 (LacZ) [AFL03741.1]
GH2+CBM32
  BBB_0459 (LacZ) [AFL04054.1]
GH3
  BBB_0688 (NagZ) [AFL04282.1]
GH13
  BBB_1048 [AFL04640.1]
  BBB_0138 (fragment) [AFL03734.1]
  BBB_1372 (AglA) [AFL04964.1]
  BBB_1655 [AFL05245.1]
GH20
  BBB_0024 (ChB) [AFL03621.1]
GH20+CBM32
  BBB_1414 (HexA) [AFL05005.1]
GH23
  BBB_1209 [AFL04801.1]
GH25+CBM13+CBM13+CBM13
  BBB_0050 (LytC) [AFL03647.1]
GH29
  BBB_1341 [AFL04933.1]
GH33
  BBB_1792 (NedA) [AFL05382.1]
  BBB_1791 [AFL05381.1]
GH36
  BBB_1812 (RafA) [AFL05402.1]
GH42
  BBB_0160 (BgaB) [AFL03756.1]
  BBB_1337 (BgaB) [AFL04929.1]
GH43
  BBB_0011 [AFL03608.1]
  BBB_0358 (XynD) [AFL03954.1]
GH51
  BBB_0022 (AbfA) [AFL03619.1]
GH77
  BBB_1549 (frameshift) [AFL05140.1]
GH84
  BBB_1610 [AFL05200.1]
GH84+CBM32+CBM32
  BBB_1496 (NagH) [AFL05087.1]
GH95
  BBB_0176 [AFL03772.1]
GH101+CBM32
  BBB_0248 [AFL03844.1]
GH110+CBM51
  BBB_1280 [AFL04872.1]
GH112
  BBB_0981 [AFL04573.1]
  BBB_0215 [AFL03811.1]
GH123
  BBB_1574 [AFL05165.1]
GH129
  BBB_1696 [AFL05286.1]
GH136
  BBB_0436 [AFL04031.1]
GH184
  BBB_1034 [AFL04626.1]
GHnc
  BBB_0366 [AFL03962.1]
GT2
  BBB_1429 [AFL05020.1]
  BBB_1695 (YibD) [AFL05285.1]
  BBB_1427 (PgaC) [AFL05018.1]
  BBB_0064 (GlfT) [AFL03661.1]
  BBB_0051 (WcaA) [AFL03648.1]
  BBB_0061 (YwdF) [AFL03658.1]
  BBB_1107 (WcaA) [AFL04699.1]
  BBB_1766 (YwdF) [AFL05356.1]
  BBB_1772 (short fragment) [AFL05362.1]
  BBB_0105 (fragment) [AFL03702.1]
GT4
  BBB_1279 (RfaG) [AFL04871.1]
  BBB_0849 (GlgA) [AFL04442.1]
  BBB_0060 [AFL03657.1]
GT28
  BBB_0535 (MurG) [AFL04129.1]
GT35
  BBB_0076 (GlgP) [AFL03673.1]
GT51
  BBB_0378 (MrcA) [AFL03974.1]
  BBB_1741 (MrcA) [AFL05331.1]
GT119
  BBB_0534 (FstW) [AFL04128.1]
  BBB_0089 (FtsW) [AFL03686.1]
GTnc
  BBB_0723 [AFL04317.1]
CE4
  BBB_0132 (NodB) [AFL03728.1]
CE9
  BBB_0547 (NagA) [AFL04141.1]
  BBB_1440 (NagA) (fragment) [AFL05031.1]
CBM32+GH20
  BBB_0943 (Hex20) [AFL04535.1]
CBM32+GH20+CBM32
  BBB_1512 (fragment) [AFL05103.1]
CBM32+GH89+CBM32+CBM32+CBM32
  BBB_1487 [AFL05078.1]
CBM48+GH13
  BBB_0731 (GlgB) [AFL04325.1]
  BBB_1546 (GlgX) [AFL05137.1]
  BBB_0748 (GlgX) [AFL04342.1]

The entry described above is Bifidobacterium bifidum BGN4.